A KEGG organism pathway
Organism: Tachysurus vachellii (Eukaryotes > Animals > Fishes > Siluriformes)
Projected from a reference pathway through KEGG orthologs, so not all of it need apply to this organism.

[Reactions]
- Capecitabine (JAN/USP/INN) => 5'-Deoxy-5-fluorocytidine. Capecitabine + H2O <=> 5'-Deoxy-5-fluorocytidine + 1-Pentanol + CO2 (R08220, EC 3.1.1.1). Catalysed by carboxylesterase 2: ces2b (132856800).
- 5'-Deoxy-5-fluorocytidine => Doxifluridine (JP19/INN). 5'-Deoxy-5-fluorocytidine + H2O <=> 5'-Deoxy-5-fluorouridine + Ammonia (R08221, EC 3.5.4.5). Catalysed by cytidine deaminase: cdab (132837922), zgc:103586 (132848654), cdaa (132862193).
- Doxifluridine (JP19/INN) => Fluorouracil (JP19/USP/INN). 5'-Deoxy-5-fluorouridine + Orthophosphate <=> 5-FU + 5-Deoxyribose-1-phosphate (R08222, EC 2.4.2.4). Catalysed by thymidine phosphorylase: tymp (132858699).
- Fluorouracil (JP19/USP/INN) => 5,6-Dihydro-5-fluorouracil. 5-FU + NADPH + H+ <=> 5,6-Dihydro-5-fluorouracil + NADP+ (R08226, EC 1.3.1.2). Catalysed by dihydropyrimidine dehydrogenase (NADP+): dpyda.1 (132845840).
- 5,6-Dihydro-5-fluorouracil => alpha-Fluoro-beta-ureidopropionic acid. 5,6-Dihydro-5-fluorouracil + H2O <=> alpha-Fluoro-beta-ureidopropionic acid (R08227, EC 3.5.2.2). Catalysed by dihydropyrimidinase: dpys (132839967).
- alpha-Fluoro-beta-ureidopropionic acid => alpha-Fluoro-beta-alanine. alpha-Fluoro-beta-ureidopropionic acid + H2O <=> alpha-Fluoro-beta-alanine + CO2 + Ammonia (R08228, EC 3.5.1.6). Catalysed by beta-ureidopropionase: upb1 (132853640).
- Fluorouracil (JP19/USP/INN) <=> 5-Fluorouridine. 5-FU + alpha-D-Ribose 1-phosphate <=> 5-Fluorouridine + Orthophosphate (R08229, EC 2.4.2.3). Catalysed by uridine phosphorylase: upp1 (132845332), upp2 (132850385).
- 5-Fluorouridine => 5-Fluorouridine monophosphate. 5-Fluorouridine + ATP <=> 5-Fluorouridine monophosphate + ADP (R08232, EC 2.7.1.48). Catalysed by uridine kinase: uck2b (132848232), uck2a (132854011), si:ch211-243j20.2 (132854863), uck1 (132859607), uckl1b (132861941).
- 5-Fluorouridine monophosphate => 5-Fluorouridine diphosphate. ATP + 5-Fluorouridine monophosphate <=> ADP + 5-Fluorouridine diphosphate (R11891, EC 2.7.4.14). Catalysed by UMP-CMP kinase: cmpk1 (132848184), 132848185.
- 5-Fluorouridine diphosphate => 5-Fluorodeoxyuridine diphosphate. 5-Fluorodeoxyuridine diphosphate + Thioredoxin disulfide + H2O <=> 5-Fluorouridine diphosphate + Thioredoxin (R11893, EC 1.17.4.1). Catalysed by ribonucleoside-diphosphate reductase subunit M1: rrm1 (132859983); ribonucleoside-diphosphate reductase subunit M2: rrm2b (132837531), 132843236.
- 5-Fluorodeoxyuridine diphosphate => 5-Fluorodeoxyuridine triphosphate. ATP + 5-Fluorodeoxyuridine diphosphate <=> ADP + 5-Fluorodeoxyuridine triphosphate (R11895, EC 2.7.4.6). Catalysed by nucleoside-diphosphate kinase: nme6 (132843335), nme7 (132844347), nme3 (132861487), nme4 (132861690), 132864165.
- 5-Fluorodeoxyuridine triphosphate => 5-Fluorodeoxyuridine monophosphate. 5-Fluorodeoxyuridine triphosphate + H2O <=> 5-Fluorodeoxyuridine monophosphate + Diphosphate (R11896, EC 3.6.1.23). Catalysed by dUTP diphosphatase: dut (132851543).
- 5-Fluorodeoxyuridine monophosphate => 5-Fluorodeoxyuridine diphosphate. ATP + 5-Fluorodeoxyuridine monophosphate <=> ADP + 5-Fluorodeoxyuridine diphosphate (R11892, EC 2.7.4.14). Catalysed by UMP-CMP kinase: cmpk1, 132848185.
- 5-Fluorouridine diphosphate => 5-Fluorouridine triphosphate. ATP + 5-Fluorouridine diphosphate <=> ADP + 5-Fluorouridine triphosphate (R11894, EC 2.7.4.6). Catalysed by nucleoside-diphosphate kinase: nme6, nme7, nme3, nme4, 132864165.
- Fluorouracil (JP19/USP/INN) <=> Floxuridine (USP/INN). 5-FU + 2-Deoxy-D-ribose 1-phosphate <=> 5-Fluorodeoxyuridine + Orthophosphate (R08230, EC 2.4.2.4). Catalysed by thymidine phosphorylase: tymp.
- Floxuridine (USP/INN) => 5-Fluorodeoxyuridine monophosphate. 5-Fluorodeoxyuridine + ATP <=> 5-Fluorodeoxyuridine monophosphate + ADP (R08233, EC 2.7.1.21). Catalysed by thymidine kinase: tk2 (132838720), tk1 (132855908).
- Fluorouracil (JP19/USP/INN) => 5-Fluorouridine monophosphate. 5-FU + 5-Phospho-alpha-D-ribose 1-diphosphate <=> 5-Fluorouridine monophosphate + Diphosphate (R08231, EC 2.4.2.10). Catalysed by uridine monophosphate synthetase: umps (132850505).
- Mercaptopurine (INN) => 6-Thiourate. 6-Mercaptopurine + 2 H2O + 2 Oxygen <=> 6-Thiourate + 2 Hydrogen peroxide (R08235, EC 1.17.3.2). Catalysed by xanthine dehydrogenase/oxidase: xdh (132852881).
- Mercaptopurine (INN) => 6-Methylmercaptopurine. 6-Mercaptopurine + S-Adenosyl-L-methionine <=> 6-Methylmercaptopurine + S-Adenosyl-L-homocysteine (R08236, EC 2.1.1.67). Catalysed by thiopurine S-methyltransferase: tpmt.1 (132863803).
- 6-Methylmercaptopurine => 6-Methylthiopurine 5'-monophosphate ribonucleotide. 6-Methylmercaptopurine + 5-Phospho-alpha-D-ribose 1-diphosphate <=> 6-Methylthiopurine 5'-monophosphate ribonucleotide + Diphosphate (R08238, EC 2.4.2.8). Catalysed by hypoxanthine phosphoribosyltransferase: hprt1 (132856017), hprt1l (132856573).
- Mercaptopurine (INN) => 6-Thioinosine-5'-monophosphate. 6-Mercaptopurine + 5-Phospho-alpha-D-ribose 1-diphosphate <=> 6-Thioinosine-5'-monophosphate + Diphosphate (R08237, EC 2.4.2.8). Catalysed by hypoxanthine phosphoribosyltransferase: hprt1, hprt1l.
- 6-Thioinosine-5'-monophosphate => 6-Methylthiopurine 5'-monophosphate ribonucleotide. 6-Thioinosine-5'-monophosphate + S-Adenosyl-L-methionine <=> 6-Methylthiopurine 5'-monophosphate ribonucleotide + S-Adenosyl-L-homocysteine (R08239, EC 2.1.1.67). Catalysed by thiopurine S-methyltransferase: tpmt.1.
- 6-Thioinosine-5'-monophosphate => 6-Thioxanthine 5'-monophosphate. 6-Thioinosine-5'-monophosphate + NAD+ + H2O <=> 6-Thioxanthine 5'-monophosphate + NADH + H+ (R08240, EC 1.1.1.205). Catalysed by IMP dehydrogenase: impdh1a (132851382), impdh2 (132853419).
- 6-Thioxanthine 5'-monophosphate => 6-Thioguanosine monophosphate. 6-Thioxanthine 5'-monophosphate + ATP + L-Glutamine + H2O <=> 6-Thioguanosine monophosphate + AMP + Diphosphate + L-Glutamate (R08244, EC 6.3.5.2). Catalysed by GMP synthase (glutamine-hydrolysing): gmps (132851468).
- 6-Thioguanosine monophosphate => 6-Methylthioguanosine monophosphate. 6-Thioguanosine monophosphate + S-Adenosyl-L-methionine <=> 6-Methylthioguanosine monophosphate + S-Adenosyl-L-homocysteine (R08246, EC 2.1.1.67). Catalysed by thiopurine S-methyltransferase: tpmt.1.
- 6-Mercaptopurine ribonucleoside triphosphate => 6-Thioinosine-5'-monophosphate. 6-Mercaptopurine ribonucleoside triphosphate + H2O <=> 6-Thioinosine-5'-monophosphate + Diphosphate (R08243, EC 3.6.1.66). Catalysed by XTP/dITP diphosphohydrolase: itpa (132842357).
- Tioguanine (INN) => 6-Thioguanosine monophosphate. Thioguanine + 5-Phospho-alpha-D-ribose 1-diphosphate <=> 6-Thioguanosine monophosphate + Diphosphate (R08245, EC 2.4.2.8). Catalysed by hypoxanthine phosphoribosyltransferase: hprt1, hprt1l.
- Isoniazid (JP19/USP/INN) => N-Acetylisoniazid. Acetyl-CoA + Isoniazid <=> CoA + N-Acetylisoniazid (R08248, EC 2.3.1.5). Catalysed by arylamine N-acetyltransferase: 132838727, 132838733, 132838994.
- Acetylhydrazine => N,N'-Diacetylhydrazine. Acetyl-CoA + Acetylhydrazine <=> CoA + N,N'-Diacetylhydrazine (R08250, EC 2.3.1.5). Catalysed by arylamine N-acetyltransferase: 132838727, 132838733, 132838994.
- Hydrazine => Acetylhydrazine. Acetyl-CoA + Hydrazine <=> CoA + Acetylhydrazine (R11902, EC 2.3.1.5). Catalysed by arylamine N-acetyltransferase: 132838727, 132838733, 132838994.
- Hepatotoxins => R-S-Glutathione. Hepatotoxins + Glutathione <=> R-S-Glutathione (R11905, EC 2.5.1.18). Catalysed by glutathione S-transferase: mgst3a (132843433), mgst3b (132846945), gsta.1 (132846999), 132847410, 132853434, gstt2 (132854698), gstr (132857136), 132859108, gstt1b (132860068); glutathione S-transferase P: 132856913.
- Irinotecan (INN) => SN-38. Irinotecan + H2O <=> SN-38 + 1,4'-Bipiperidine-1'-carboxylic acid (R08255, EC 3.1.1.1). Catalysed by carboxylesterase 2: ces2b.
- SN-38 => SN38 glucuronide. SN-38 + UDP-glucuronate <=> SN38 glucuronide + UDP (R08259, EC 2.4.1.17). Catalysed by glucuronosyltransferase: 132838801, 132839135, 132839136, 132840726, 132840790, 132840797, ugt5g1 (132847986), 132850449, ugt5f1 (132850938), 132857052.
- SN38 glucuronide => SN-38. SN38 glucuronide + H2O <=> SN-38 + D-Glucuronate (R08260, EC 3.2.1.31). Catalysed by beta-glucuronidase: gusb (132841312).
- NPC => SN-38. NPC + H2O <=> SN-38 + 4-Amino-1-piperidinecarboxylic acid (R08258, EC 3.1.1.1). Catalysed by carboxylesterase 2: ces2b.

This pathway is Drug metabolism - other enzymes - Tachysurus vachellii.
KEGG pathway tvc00983
Class: Metabolism > Xenobiotics biodegradation and metabolism
